Glutamate biosynthesis I

Organism: Oryza minuta
Source: Plant Reactome R-OMI-1119596; GO: L-glutamate biosynthetic process (GO:0097054)

Inferred computationally, by protein orthology, from the curated rice pathway; names of forms and residue numbers follow that pathway's proteins.

Parent pathway: Amino acid biosynthesis

Steps:

Step 1. glutamate synthase (NADPH)
L-Gln + 2OG + NADPH + H+ => 2 L-Glu + NADP+
Takes place in: plastid stroma
Catalyst: glutamate synthase (NADPH) [cytosol], glutamate synthase (NADPH) activity (EC 1.4.1.13)
Where:
  L-Gln = L-glutamine zwitterion
  2OG = 2-oxoglutarate(2-)
  L-Glu = L-glutamate(1-)
  glutamate synthase (NADPH) = any of Homologues of hydroxyacid oxidase 1 (LOC_OS04G53214.1), Homologues of hydroxyacid oxidase 1 (LOC_OS04G53210.1)
  Homologues of hydroxyacid oxidase 1 (LOC_OS04G53214.1) = any of MiLcomp142612_c1_seq37, MiLcomp142612_c1_seq5, MiLcomp142612_c1_seq35, MiLcomp142612_c1_seq27, MiLcomp142612_c1_seq30, MiLcomp142612_c1_seq41, MiLcomp142612_c1_seq44, MiLcomp142612_c1_seq47, MiLcomp142612_c1_seq42, MiLcomp142612_c1_seq40, MiLcomp142612_c1_seq22, MiLcomp87800_c0_seq1, MiLcomp142612_c1_seq43, MiLcomp142612_c1_seq6, MiLcomp142612_c1_seq33, MiLcomp142612_c1_seq11, MiLcomp142612_c1_seq26, MiLcomp142612_c1_seq52, MiLcomp142612_c1_seq45, MiLcomp142612_c1_seq31, MiLcomp142612_c1_seq39, MiLcomp142612_c1_seq55, MiLcomp2479547_c0_seq1, MiLcomp142612_c1_seq49, MiLcomp142612_c1_seq46, MiLcomp142612_c1_seq4, MiLcomp142612_c1_seq14, MiLcomp62893_c0_seq1, MiLcomp142612_c1_seq20, MiLcomp142612_c1_seq28, MiLcomp142612_c1_seq50, MiLcomp142612_c1_seq10, MiLcomp142612_c1_seq8
  Homologues of hydroxyacid oxidase 1 (LOC_OS04G53210.1) = any of MiLcomp140012_c0_seq3, MiLcomp139180_c0_seq2, MiLcomp139180_c0_seq1, MiLcomp133873_c0_seq1, MiLcomp133873_c0_seq2, MiLcomp140012_c0_seq4, MiLcomp139180_c0_seq4, MiLcomp140012_c0_seq2, MiLcomp142612_c1_seq38, MiLcomp139180_c0_seq3, MiLcomp140012_c0_seq1

Participating genes (44): MiLcomp133873_c0_seq1, MiLcomp133873_c0_seq2, MiLcomp139180_c0_seq1, MiLcomp139180_c0_seq2, MiLcomp139180_c0_seq3, MiLcomp139180_c0_seq4, MiLcomp140012_c0_seq1, MiLcomp140012_c0_seq2, MiLcomp140012_c0_seq3, MiLcomp140012_c0_seq4, MiLcomp142612_c1_seq10, MiLcomp142612_c1_seq11, MiLcomp142612_c1_seq14, MiLcomp142612_c1_seq20, MiLcomp142612_c1_seq22, MiLcomp142612_c1_seq26, MiLcomp142612_c1_seq27, MiLcomp142612_c1_seq28, MiLcomp142612_c1_seq30, MiLcomp142612_c1_seq31, MiLcomp142612_c1_seq33, MiLcomp142612_c1_seq35, MiLcomp142612_c1_seq37, MiLcomp142612_c1_seq38, MiLcomp142612_c1_seq39, MiLcomp142612_c1_seq4, MiLcomp142612_c1_seq40, MiLcomp142612_c1_seq41, MiLcomp142612_c1_seq42, MiLcomp142612_c1_seq43, MiLcomp142612_c1_seq44, MiLcomp142612_c1_seq45, MiLcomp142612_c1_seq46, MiLcomp142612_c1_seq47, MiLcomp142612_c1_seq49, MiLcomp142612_c1_seq5, MiLcomp142612_c1_seq50, MiLcomp142612_c1_seq52, MiLcomp142612_c1_seq55, MiLcomp142612_c1_seq6, MiLcomp142612_c1_seq8, MiLcomp2479547_c0_seq1, MiLcomp62893_c0_seq1, MiLcomp87800_c0_seq1